AGORA2 Lachnospiraceae nov ERR2230144: Aminosugar metabolism
Organism: Lachnospiraceae nov ERR2230144
8 reactions and 11 genes.
Reactions are grouped by the subsystem they have in other AGORA2 strains.

- CDPglucose => CDP-4-dehydro-6-deoxy-D-glucose + H2O in the cytoplasm. CDPglucose 4,6-hydro-lyase (EC 4.2.1.45), encoded by ERR2230144.contigs.RAST.CDS.2383.
- D-Fructose 6-phosphate + L-glutamine => D-Glucosamine 6-phosphate + L-glutamate in the cytoplasm. Glutamine-Fructose-6-Phosphate Transaminase (EC 2.6.1.16), encoded by ERR2230144.contigs.RAST.CDS.751 or ERR2230144.contigs.RAST.CDS.1036.
- N-Acetyl-D-glucosamine 1-phosphate + H+ + UTP => Diphosphate + UDP-N-acetyl-alpha-D-glucosamine(2-) in the cytoplasm. UDP-N-Acetylglucosamine Diphosphorylase (EC 2.7.7.23), encoded by ERR2230144.contigs.RAST.CDS.2341 and unknown gene.
- UDP-N-acetyl-alpha-D-glucosamine(2-) <=> UDP-N-acetyl-D-mannosamine in the cytoplasm. UDP-N-acetylglucosamine 2-epimerase (EC 5.1.3.14), no gene assigned.
- UDP-N-acetyl-D-mannosamine + Undecaprenyl diphospho N-acetyl-glucosamine <=> N-Acetyl-beta-D-mannosaminyl-1,4-N-acetyl-D- glucosaminyldiphosphoundecaprenol + H+ + UDP in the cytoplasm. beta-1,4-N-acetylmannosaminyltransferase (EC 2.4.1.187), no gene assigned.
- UDP-N-acetyl-alpha-D-glucosamine(2-) <=> UDP-N-acetyl-D-galactosamine(2-) in the cytoplasm. UDP-N-Acetylglucosamine 4-Epimerase (EC 5.1.3.7), encoded by ERR2230144.contigs.RAST.CDS.2358 or ERR2230144.contigs.RAST.CDS.1063 or ERR2230144.contigs.RAST.CDS.2913 or ERR2230144.contigs.RAST.CDS.2359.
- Phosphoenolpyruvate + UDP-N-acetyl-alpha-D-glucosamine(2-) <=> phosphate + UDP-N-acetyl-3-O-(1-carboxyvinyl)-D-glucosamine in the cytoplasm. UDP-N-acetylglucosamine 1-carboxyvinyltransferase (EC 2.5.1.7), encoded by ERR2230144.contigs.RAST.CDS.3679 or ERR2230144.contigs.RAST.CDS.591.
- UDP-D-galactose(2-) => UDP-D-galacto-1,4-furanose in the cytoplasm. UDPgalactopyranose mutase (EC 5.4.99.9), encoded by ERR2230144.contigs.RAST.CDS.1716.